Lipid metabolism > phytosterol metabolism > phytosterol esterification > phospholipid:sterol acyltransferase
Lotus japonicus, MapMan bin assignment (MapMan store resource 543)

Identifier: 5.5.4.1
Parent bin: Lipid metabolism > phytosterol metabolism > phytosterol esterification

Genes assigned to this bin (1):
- lotjagi1g1v0706200
